A KEGG organism pathway
Organism: Hymenobacter weizhouensis (Prokaryotes > Bacteria > Bacteroidota > Hymenobacter)
Projected from a reference pathway through KEGG orthologs, so not all of it need apply to this organism.
Only part of this genome's gene assignments is listed here.

[Reactions]
L-Tyrosine <=> 3-(4-Hydroxyphenyl)pyruvate. L-Tyrosine + 2-Oxoglutarate <=> 3-(4-Hydroxyphenyl)pyruvate + L-Glutamate (R00734, EC 2.6.1.9). Catalysed by histidinol-phosphate aminotransferase: hisC (OIS53_04440).

This pathway is Novobiocin biosynthesis - Hymenobacter weizhouensis.
KEGG pathway hyu00401
Class: Metabolism > Biosynthesis of other secondary metabolites
